Pathway: Virion - Adenovirus - Scleropages formosus (Asian bonytongue)
KEGG pathway sfm03267
Organism: Scleropages formosus (Asian bonytongue) (Eukaryotes > Animals > Fishes > other Teleostei)
The steps and any description are KEGG's general ones. This genome's genes are matched to them by orthology.
Class: Genetic Information Processing > Information processing in viruses

Genes:
cd86 (108932098): T-lymphocyte activation antigen CD86 isoform X1 [K05413]
vsig8b (108921802): coxsackievirus and adenovirus receptor homolog [K06788]
vsig8a (108923571): coxsackievirus and adenovirus receptor homolog isoform X1 [K06788]
cxadr (108936267): coxsackievirus and adenovirus receptor [K06788]
